Organism: Carica papaya
Source: MapMan bin assignment (PLAZA 5.0)

Genes assigned to this bin (2):
- Cpa.g.sc543.3
- Cpa.g.sc69.73

MapMan bin: Protein biosynthesis > ribosome biogenesis > small ribosomal subunit (SSU) > SSU proteome > component RPS27a
Identifier: 17.1.3.1.29
Parent bin: Protein biosynthesis > ribosome biogenesis > small ribosomal subunit (SSU) > SSU proteome
